Organism: Luteipulveratus halotolerans. Proteins placed by automatic annotation (unreviewed entries).

Sub-pathway: UMP from uracil
Step 1 of 1: uracil phosphoribosyltransferase (EC 2.4.2.9). Genes: upp (VV01_01015, A0A0L6CE26)
  UMP + diphosphate = 5-phospho-alpha-D-ribose 1-diphosphate + uracil [RHEA:13017]

Pathway: UMP biosynthesis via salvage pathway (pyrimidine metabolism) in Luteipulveratus halotolerans.
